S-adenosyl-L-methionine biosynthesis in Cupriavidus lacunae

Class: Amino-acid biosynthesis. Proteins placed by automatic annotation (unreviewed entries).

Sub-pathway: S-adenosyl-L-methionine from L-methionine
Step 1 of 1: methionine adenosyltransferase (EC 2.5.1.6). Genes: metK (DN412_13615, A0A370NWD6)
  L-methionine + ATP + H2O = S-adenosyl-L-methionine + phosphate + diphosphate [RHEA:21080]
